S-adenosylmethioninamine biosynthesis in Oceanospirillum linum

Class: Amine and polyamine biosynthesis. Proteins placed by automatic annotation (unreviewed entries).

Sub-pathway: S-adenosylmethioninamine from S-adenosyl-L-methionine
Step 1 of 1: adenosylmethionine decarboxylase (EC 4.1.1.50). Genes: speD (BTA35_0203020, A0A1T1HF86)
  S-adenosyl-L-methionine + H(+) = S-adenosyl 3-(methylsulfanyl)propylamine + CO2 [RHEA:15981]
